4 hydroxyphenylacetate catabolism in Blastococcus saxobsidens DD2
Subsystem of EMBL GEMs Blastococcus saxobsidens DD2, a genome-scale metabolic model of Blastococcus saxobsidens DD2. It holds 6 reactions and 6 genes.
The model file names no subsystems; reactions are grouped by the subsystem or pathway that their identifiers have in BiGG, VMH, KEGG or MetaCyc, so a group may be only a fragment of its pathway.

reaction | equation | compartment | EC | gene rule | PMID
4 hydroxyphenylacetate 3 monooxygenase FADH2 | FADH2 + O2 + 4-Hydroxyphenylacetate => FAD + H2O + 3-4-Dihydroxyphenylacetate | cytosol | 1.14.14.9 | WP_014374021.1 or WP_014375262.1 | -
3 4 dihydroxyphenylacetate 2 3 dioxygenase | O2 + 3-4-Dihydroxyphenylacetate => H+ + 2-Hydroxy-5-carboxymethylmuconate-Semialdehyde | cytosol | 1.13.11.15 | - | -
4 hydroxyphenylacetate 3 monooxygenase nadh | H+ + NADH + O2 + 4-Hydroxyphenylacetate => H2O + NAD+ + 3-4-Dihydroxyphenylacetate | cytosol | 1.14.14.9 | WP_014374021.1 or WP_014375262.1 or (WP_014375262.1 and WP_014378625.1) | -
5 carboxy 2 oxohept 3 enedioate decarboxylation | H+ + 5-Carboxy-2-oxohept-3-enedioate => CO2 + 2-Hydroxyhepta-2-4-dienedioate | cytosol | - | WP_014377312.1 | -
2hh24dd hydratase | H2O + 2-Hydroxyhepta-2-4-dienedioate => 4-Hydroxy-2-ketopimelate | cytosol | - | WP_041776616.1 | -
4h2kpi Lyase | 4-Hydroxy-2-ketopimelate => Pyruvate + Succinic semialdehyde | cytosol | 4.1.2.52 | WP_014376551.1 | -

Genes: WP_041776616.1, WP_014376551.1, WP_014374021.1, WP_014375262.1, WP_014378625.1, WP_014377312.1